A KEGG organism pathway
Organism: Chryseobacterium bernardetii (Prokaryotes > Bacteria > Bacteroidota > Chryseobacterium)
Projected from a reference pathway through KEGG orthologs, so not all of it need apply to this organism.

Reaction sequence 1:
1. alpha-D-Glucose => alpha-D-Glucose 6-phosphate. ATP + alpha-D-Glucose <=> ADP + alpha-D-Glucose 6-phosphate (R01786, EC 2.7.1.2). Catalysed by glucokinase: EG339_13235; glucokinase: EG339_05040.
2. alpha-D-Glucose 6-phosphate <=> D-Fructose 6-phosphate (R13199, EC 5.3.1.9). Catalysed by glucose-6-phosphate isomerase: EG339_04505, EG339_11290.
3. D-Fructose 6-phosphate => D-Fructose 1,6-bisphosphate. ATP + D-Fructose 6-phosphate <=> ADP + D-Fructose 1,6-bisphosphate (R00756, EC 2.7.1.11). Catalysed by 6-phosphofructokinase 1: pfkA (EG339_01250).
4. D-Fructose 1,6-bisphosphate <=> Glycerone phosphate + D-Glyceraldehyde 3-phosphate (R01068, EC 4.1.2.13). Catalysed by fructose-bisphosphate aldolase, class II: fbaA (EG339_05845).
5. Glycerone phosphate <=> D-Glyceraldehyde 3-phosphate. D-Glyceraldehyde 3-phosphate <=> Glycerone phosphate (R01015, EC 5.3.1.1). Catalysed by triosephosphate isomerase (TIM): EG339_13395.
6. D-Glyceraldehyde 3-phosphate <=> 3-Phospho-D-glyceroyl phosphate. D-Glyceraldehyde 3-phosphate + Orthophosphate + NAD+ <=> 3-Phospho-D-glyceroyl phosphate + NADH + H+ (R01061, EC 1.2.1.12). Catalysed by glyceraldehyde 3-phosphate dehydrogenase (phosphorylating): gap (EG339_01255).
7. 3-Phospho-D-glyceroyl phosphate <=> 3-Phospho-D-glycerate. ATP + 3-Phospho-D-glycerate <=> ADP + 3-Phospho-D-glyceroyl phosphate (R01512, EC 2.7.2.3). Catalysed by phosphoglycerate kinase: EG339_05525.
8. 3-Phospho-D-glycerate <=> 2-Phospho-D-glycerate. 2-Phospho-D-glycerate <=> 3-Phospho-D-glycerate (R01518, EC 5.4.2.11, 5.4.2.12). Catalysed by 2,3-bisphosphoglycerate-dependent phosphoglycerate mutase: EG339_18050; 2,3-bisphosphoglycerate-independent phosphoglycerate mutase: EG339_16670.
9. 2-Phospho-D-glycerate <=> Phosphoenolpyruvate. 2-Phospho-D-glycerate <=> Phosphoenolpyruvate + H2O (R00658, EC 4.2.1.11). Catalysed by enolase 1/2/3: EG339_08020.
10. Phosphoenolpyruvate => Pyruvate. ATP + Pyruvate <=> ADP + Phosphoenolpyruvate (R00200, EC 2.7.1.40). Catalysed by pyruvate kinase: pyk (EG339_03020).

Reaction sequence 2:
1. Oxaloacetate => Phosphoenolpyruvate. ATP + Oxaloacetate <=> ADP + Phosphoenolpyruvate + CO2 (R00341, EC 4.1.1.49). Catalysed by phosphoenolpyruvate carboxykinase (ATP): pckA (EG339_07405).
2. Phosphoenolpyruvate <=> 2-Phospho-D-glycerate. Reaction R00658 (EG339_08020), as in step 9 of reaction sequence 1.
3. 2-Phospho-D-glycerate <=> 3-Phospho-D-glycerate. Reaction R01518 (EG339_18050, EG339_16670), as in step 8 of reaction sequence 1.
4. 3-Phospho-D-glycerate <=> 3-Phospho-D-glyceroyl phosphate. Reaction R01512 (EG339_05525), as in step 7 of reaction sequence 1.
5. 3-Phospho-D-glyceroyl phosphate <=> D-Glyceraldehyde 3-phosphate. Reaction R01061 (gap), as in step 6 of reaction sequence 1.
6. D-Glyceraldehyde 3-phosphate <=> Glycerone phosphate. Reaction R01015 (EG339_13395), as in step 5 of reaction sequence 1.
7. Glycerone phosphate + D-Glyceraldehyde 3-phosphate <=> D-Fructose 1,6-bisphosphate. Reaction R01068 (fbaA), as in step 4 of reaction sequence 1.
8. D-Fructose 1,6-bisphosphate => D-Fructose 6-phosphate. D-Fructose 1,6-bisphosphate + H2O <=> D-Fructose 6-phosphate + Orthophosphate (R00762, EC 3.1.3.11). Catalysed by fructose-1,6-bisphosphatase I: EG339_23110.

Reaction sequence 3:
1. Pyruvate + Thiamin diphosphate => 2-(alpha-Hydroxyethyl)thiamine diphosphate. Pyruvate + Thiamin diphosphate <=> 2-(alpha-Hydroxyethyl)thiamine diphosphate + CO2 (R00014, EC 1.2.4.1). Catalysed by pyruvate dehydrogenase E1 component subunit alpha: pdhA (EG339_16800); pyruvate dehydrogenase E1 component subunit beta: EG339_00410.
2. 2-(alpha-Hydroxyethyl)thiamine diphosphate + Enzyme N6-(lipoyl)lysine <=> [Dihydrolipoyllysine-residue acetyltransferase] S-acetyldihydrolipoyllysine + Thiamin diphosphate (R03270, EC 1.2.4.1). Catalysed by pyruvate dehydrogenase E1 component subunit alpha: pdhA; pyruvate dehydrogenase E1 component subunit beta: EG339_00410.
3. [Dihydrolipoyllysine-residue acetyltransferase] S-acetyldihydrolipoyllysine <=> Acetyl-CoA + Enzyme N6-(dihydrolipoyl)lysine. Acetyl-CoA + Enzyme N6-(dihydrolipoyl)lysine <=> CoA + [Dihydrolipoyllysine-residue acetyltransferase] S-acetyldihydrolipoyllysine (R02569, EC 2.3.1.12). Catalysed by pyruvate dehydrogenase E2 component (dihydrolipoyllysine-residue acetyltransferase): EG339_16805.
* Alternative to steps 1-3: Pyruvate => Acetyl-CoA. Pyruvate + CoA + NAD+ <=> Acetyl-CoA + CO2 + NADH + H+ (R00209, EC 1.2.1.104). Catalysed by pyruvate dehydrogenase E1 component subunit alpha: pdhA; pyruvate dehydrogenase E1 component subunit beta: EG339_00410; dihydrolipoyl dehydrogenase: lpdA (EG339_19505), lpdA (EG339_21865); pyruvate dehydrogenase E2 component (dihydrolipoyllysine-residue acetyltransferase): EG339_16805.
4. Enzyme N6-(dihydrolipoyl)lysine <=> Enzyme N6-(lipoyl)lysine. Enzyme N6-(dihydrolipoyl)lysine + NAD+ <=> Enzyme N6-(lipoyl)lysine + NADH + H+ (R07618, EC 1.8.1.4). Catalysed by dihydrolipoyl dehydrogenase: lpdA.

Further reactions:
* alpha-D-Glucose <=> beta-D-Glucose (R01602, EC 5.1.3.3). Catalysed by aldose 1-epimerase: EG339_15240.
* beta-D-Glucose => beta-D-Glucose 6-phosphate. ATP + beta-D-Glucose <=> ADP + beta-D-Glucose 6-phosphate (R01600, EC 2.7.1.2). Catalysed by glucokinase: EG339_13235; glucokinase: EG339_05040.
* alpha-D-Glucose 6-phosphate <=> beta-D-Glucose 6-phosphate (R02739, EC 5.3.1.9). Catalysed by glucose-6-phosphate isomerase: EG339_04505, EG339_11290.
* alpha-D-Glucose 6-phosphate <=> beta-D-Fructose 6-phosphate (R02740, EC 5.3.1.9). Catalysed by glucose-6-phosphate isomerase: EG339_04505, EG339_11290.
* D-Glyceraldehyde 3-phosphate => 3-Phospho-D-glycerate. D-Glyceraldehyde 3-phosphate + NADP+ + H2O <=> 3-Phospho-D-glycerate + NADPH + H+ (R01058, EC 1.2.1.9). Catalysed by glyceraldehyde-3-phosphate dehydrogenase (NADP+): EG339_20430.
* Acetate => Acetyl-CoA. ATP + Acetate + CoA <=> AMP + Diphosphate + Acetyl-CoA (R00235, EC 6.2.1.1). Catalysed by acetyl-CoA synthetase: acs (EG339_14850).
* Acetaldehyde <=> Acetate. Acetaldehyde + NAD+ + H2O <=> Acetate + NADH + H+ (R00710, EC 1.2.1.3). Catalysed by aldehyde dehydrogenase (NAD+): EG339_19210.
* Acetaldehyde <=> Acetate. Acetaldehyde + NADP+ + H2O <=> Acetate + NADPH + H+ (R00711, EC 1.2.1.-). Catalysed by aldehyde dehydrogenase: EG339_23280.
* Ethanol <=> Acetaldehyde. Ethanol + NADP+ <=> Acetaldehyde + NADPH + H+ (R00746, EC 1.1.1.2). Catalysed by alcohol dehydrogenase (NADP+): EG339_02305, EG339_11125.
* Ethanol <=> Acetaldehyde. Ethanol + NAD+ <=> Acetaldehyde + NADH + H+ (R00754, EC 1.1.1.1). Catalysed by alcohol dehydrogenase, propanol-preferring: adhP (EG339_23275).
* D-Glucose 1-phosphate <=> alpha-D-Glucose 6-phosphate (R00959, EC 5.4.2.2). Catalysed by phosphoglucomutase: EG339_18810.

Other genes on the map:
* EG339_10530: NADP-dependent oxidoreductase

This pathway is Glycolysis / Gluconeogenesis - Chryseobacterium bernardetii.
KEGG pathway cben00010
Class: Metabolism > Carbohydrate metabolism

Modules complete in this genome:
* Glycolysis, core module involving three-carbon compounds (M00002)
* Gluconeogenesis, oxaloacetate => fructose-6P (M00003)
* Glycolysis (Embden-Meyerhof pathway), glucose => pyruvate (M00001)
* Pyruvate oxidation, pyruvate => acetyl-CoA (M00307)
